RNA processing > RNA surveillance > exosome complex > associated co-factor activities > regulatory cofactor (RST1)
Eucalyptus grandis, MapMan bin assignment (PLAZA 5.0)

Identifier: 16.4.1.2.7
Parent bin: RNA processing > RNA surveillance > exosome complex > associated co-factor activities

Genes assigned to this bin (1):
- LOC104419229 (protein RST1)
